# Nicotinate and nicotinamide metabolism - Pseudomonas serboccidentalis
KEGG pathway plis00760
Organism: Pseudomonas serboccidentalis (Prokaryotes > Bacteria > other Gammaproteobacteria > Pseudomonas)
Genes are placed on KEGG's reference pathway by orthology. The organism may not use every step.
Only part of this genome's gene assignments is listed here.
Class: Metabolism > Metabolism of cofactors and vitamins

NAD biosynthesis, aspartate => quinolinate => NAD (module M00115, complete in this genome):
1) L-Aspartate => Iminoaspartate. L-Aspartate + Oxygen <=> Iminoaspartate + Hydrogen peroxide (R00481, EC 1.4.3.16). Catalysed by L-aspartate oxidase: nadB (NN484_03300).
2) Iminoaspartate => Quinolinate. Quinolinate + 2 H2O + Orthophosphate <=> Iminoaspartate + Glycerone phosphate (R04292, EC 2.5.1.72). Catalysed by quinolinate synthase: nadA (NN484_14985).
3) Quinolinate => Nicotinate D-ribonucleotide. Nicotinate D-ribonucleotide + Diphosphate + CO2 <=> Quinolinate + 5-Phospho-alpha-D-ribose 1-diphosphate (R03348, EC 2.4.2.19). Catalysed by nicotinate-nucleotide pyrophosphorylase (carboxylating): nadC (NN484_00525).
4) Nicotinate D-ribonucleotide <=> Deamino-NAD+. ATP + Nicotinate D-ribonucleotide <=> Diphosphate + Deamino-NAD+ (R03005, EC 2.7.7.18). Catalysed by nicotinate-nucleotide adenylyltransferase: nadD (NN484_12830).
5) Deamino-NAD+ => NAD+. ATP + Deamino-NAD+ + Ammonia <=> AMP + Diphosphate + NAD+ (R00189, EC 6.3.1.5). Catalysed by NAD+ synthase: nadE (NN484_19785).

Further reactions:
  Succinate semialdehyde => Succinate. Succinate semialdehyde + NAD+ + H2O <=> Succinate + NADH + H+ (R00713, EC 1.2.1.16). Catalysed by succinate-semialdehyde dehydrogenase / glutarate-semialdehyde dehydrogenase: gabD (NN484_26505).
  Succinate semialdehyde => Succinate. Succinate semialdehyde + NADP+ + H2O <=> Succinate + NADPH + H+ (R00714, EC 1.2.1.16, 1.2.1.79). Catalysed by succinate-semialdehyde dehydrogenase / glutarate-semialdehyde dehydrogenase: gabD.
  Nicotinate D-ribonucleotide <=> Nicotinate. Nicotinate D-ribonucleotide + Diphosphate + ADP + Orthophosphate <=> Nicotinate + 5-Phospho-alpha-D-ribose 1-diphosphate + ATP + H2O + H+ (R01724, EC 6.3.4.21). Catalysed by nicotinate phosphoribosyltransferase: pncB (NN484_19790).
  Nicotinate D-ribonucleotide => Nicotinate D-ribonucleoside. Nicotinate D-ribonucleotide + H2O <=> Nicotinate D-ribonucleoside + Orthophosphate (R03346, EC 3.1.3.5). Catalysed by 5'/3'-nucleotidase: surE (NN484_02220).
  Deamino-NAD+ => Nicotinate D-ribonucleotide. Deamino-NAD+ + H2O <=> AMP + Nicotinate D-ribonucleotide (R03004, EC 3.6.1.22, 3.6.1.9). Catalysed by NAD+ diphosphatase: nudC (NN484_25700); nucleoside triphosphate diphosphatase: mazG (NN484_22225).
  Nicotinamide => Nicotinate. Nicotinamide + H2O <=> Nicotinate + Ammonia (R01268, EC 3.5.1.19). Catalysed by nicotinamidase/pyrazinamidase: pncA (NN484_25670).
  NAD+ => Nicotinamide D-ribonucleotide. NAD+ + H2O <=> AMP + Nicotinamide D-ribonucleotide (R00103, EC 3.6.1.22, 3.6.1.9). Catalysed by NAD+ diphosphatase: nudC; nucleoside triphosphate diphosphatase: mazG.
  Nicotinamide D-ribonucleotide <=> NAD+. ATP + Nicotinamide D-ribonucleotide <=> Diphosphate + NAD+ (R00137, EC 2.7.7.18). Catalysed by nicotinate-nucleotide adenylyltransferase: nadD.
  NAD+ <=> NADP+. NADPH + NAD+ <=> NADP+ + NADH (R00112, EC 1.6.1.1). Catalysed by NAD(P) transhydrogenase: sthA (NN484_18275).
  Nicotinamide D-ribonucleotide => Nicotinamide-beta-riboside. Nicotinamide D-ribonucleotide + H2O <=> Nicotinamide-beta-riboside + Orthophosphate (R02323, EC 3.1.3.5). Catalysed by 5'/3'-nucleotidase: surE.

Modules complete in this genome:
  NAD biosynthesis, aspartate => quinolinate => NAD (M00115)
